Cytoskeleton organisation > plastid movement > motility factor (CHUP)
Brassica oleracea, MapMan bin assignment (PLAZA 5.0)

Identifier: 20.5.1
Parent bin: Cytoskeleton organisation > plastid movement

Genes assigned to this bin (1):
- BolC7t43987H
